Malonyl-CoA biosynthesis in Algoriphagus boseongensis

Class: Lipid metabolism. Proteins placed by automatic annotation (unreviewed entries).

Sub-pathway: malonyl-CoA from acetyl-CoA
Step 1 of 1: biotin carboxylase (EC 6.3.4.14). Genes: DFQ04_0490 (A0A4R6TAM5)
  N(6)-biotinyl-L-lysyl-[protein] + hydrogencarbonate + ATP = N(6)-carboxybiotinyl-L-lysyl-[protein] + ADP + phosphate + H(+) [RHEA:13501]
Step 1 of 1: acetyl-CoA carboxytransferase (EC 2.1.3.15). Genes: accD (DFQ04_3490, A0A4R6T4K8), accA (DFQ04_0556, A0A4R6T6H4)
  N(6)-carboxybiotinyl-L-lysyl-[protein] + acetyl-CoA = N(6)-biotinyl-L-lysyl-[protein] + malonyl-CoA [RHEA:54728]

Not placed at a step:
Other members. Genes: DFQ04_0678 (A0A4R6T6T7)
